Cofactor and Prosthetic Group Biosynthesis in Borrelia turicatae 91E135
Subsystem of EMBL GEMs Borrelia turicatae 91E135, a genome-scale metabolic model of Borrelia turicatae 91E135. It holds 36 reactions and 16 genes.
The model file names no subsystems; reactions are grouped by the subsystem or pathway that their identifiers have in BiGG, VMH, KEGG or MetaCyc, so a group may be only a fragment of its pathway.

1. 4-Hydroxy-L-threonine kinase (4HTHRK), EC 2.7.1
   4-Hydroxy-L-threonine + ATP -> ADP + H+ + O-Phospho-4-hydroxy-L-threonine  (cytosol)

2. O-Phospho-4-hydroxy-L-threonine:2-oxoglutarate aminotransferase (OHPBAT), EC 2.6.1.52
   L-Glutamate + 2-Oxo-3-hydroxy-4-phosphobutanoate <-> 2-Oxoglutarate + O-Phospho-4-hydroxy-L-threonine  (cytosol)

3. 4-aminobenzoate synthase (ADCL), EC 4.1.3.38
   4-amino-4-deoxychorismate -> 4-Aminobenzoate + H+ + Pyruvate  (cytosol)
   Genes: WP_011772644.1

4. Dihydrofolate reductase (DHFR), EC 1.5.1.3
   7,8-Dihydrofolate + H+ + NADPH <-> NADP+ + 5,6,7,8-Tetrahydrofolate  (cytosol)

5. Erythrose 4-phosphate dehydrogenase (E4PD), EC 1.2.1.72
   D-Erythrose 4-phosphate + H2O + NAD+ <-> 4-Phospho-D-erythronate + 2 H+ + NADH  (cytosol)
   Genes: WP_011772018.1

6. Erythronate 4-phosphate (4per) dehydrogenase (PERD), EC 1.1.1.290
   4-Phospho-D-erythronate + NAD+ <-> H+ + NADH + 2-Oxo-3-hydroxy-4-phosphobutanoate  (cytosol)

7. GDP diphosphokinase (GDPDPK), EC 2.7.6.5
   ATP + GDP -> AMP + H+ + Guanosine 3',5'-bis(diphosphate)  (cytosol)
   Genes: WP_011772153.1

8. Guanosine-3',5'-bis(diphosphate) 3'-diphosphatase (PPGPPDP), EC 3.1.7.2
   H2O + Guanosine 3',5'-bis(diphosphate) -> GDP + Diphosphate  (cytosol)

9. GTP diphosphokinase (GTPDPK), EC 2.7.6.5
   ATP + GTP -> AMP + Guanosine 3'-diphosphate 5'-triphosphate + H+  (cytosol)
   Genes: WP_011772153.1

10. Guanosine 3'-diphosphate 5'-triphosphate 3'-diphosphatase (GDPTPDP), EC 3.1.7.2
   Guanosine 3'-diphosphate 5'-triphosphate + H2O -> GTP + Diphosphate  (cytosol)

11. Isopentenyl-diphosphate D-isomerase (IPDDI), EC 5.3.3.2
   Isopentenyl diphosphate <-> Dimethylallyl diphosphate  (cytosol)
   Genes: WP_011772619.1

12. Dimethylallyltranstransferase (DMATT), EC 2.5.1.1
   Dimethylallyl diphosphate + Isopentenyl diphosphate -> Geranyl diphosphate + Diphosphate  (cytosol)

13. Geranyltranstransferase (GRTT), EC 2.5.1.10
   Geranyl diphosphate + Isopentenyl diphosphate -> Farnesyl diphosphate + Diphosphate  (cytosol)

14. Octaprenyl pyrophosphate synthase (OCTDPS), EC 2.5.1.90
   Farnesyl diphosphate + 5 Isopentenyl diphosphate -> All-trans-Octaprenyl diphosphate + 5 Diphosphate  (cytosol)

15. 1,4-dihydroxy-2-naphthoate octaprenyltransferase (DHNAOT)
   1,4-Dihydroxy-2-naphthoate + All-trans-Octaprenyl diphosphate -> 2-Demethylmenaquinone 8 + CO2 + H+ + Diphosphate  (cytosol)

16. Undecaprenyl diphosphate synthase (UDCPDPS), EC 2.5.1, 2.5.1.31, 2.5.1.
   Farnesyl diphosphate + 8 Isopentenyl diphosphate -> 8 Diphosphate + Undecaprenyl diphosphate  (cytosol)
   Genes: WP_011772080.1

17. NAD diphosphatase (NADDP), EC 3.6.1.9
   H2O + NAD+ -> AMP + 2 H+ + NMN  (cytosol)
   Genes: WP_041178495.1

18. Nicotinamide-nucleotide adenylyltransferase (NMNAT), EC 2.7.7.18
   ATP + H+ + NMN -> NAD+ + Diphosphate  (cytosol)
   Genes: WP_011772714.1

19. NAD kinase (NADK), EC 2.7.1.23
   ATP + NAD+ -> ADP + H+ + NADP+  (cytosol)
   Genes: WP_011772268.1

20. NAD synthase (nh3) (NADS1), EC 6.3.1.5
   ATP + Deamino-NAD+ + Ammonium -> AMP + H+ + NAD+ + Diphosphate  (cytosol)
   Genes: WP_011772465.1

21. Nicotinic acid mononucleotide pyrophosphorylase (NAMNPP), EC 6.3.4.21
   ATP + H2O + Nicotinate + 5-Phospho-alpha-D-ribose 1-diphosphate -> ADP + Nicotinate D-ribonucleotide + Phosphate + Diphosphate  (cytosol)
   Genes: WP_011772571.1

22. Naphthoate synthase (NPHS), EC 4.1.3.36
   O-Succinylbenzoyl-CoA -> CoA + 1,4-Dihydroxy-2-naphthoate  (cytosol)

23. Pantothenate kinase (PNTK), EC 2.7.1.33
   ATP + (R)-Pantothenate -> D-4'-Phosphopantothenate + ADP + H+  (cytosol)
   Genes: WP_011771979.1 or WP_011772469.1

24. Phosphopantothenate-cysteine ligase (PPNCL2), EC 6.3.2.5
   D-4'-Phosphopantothenate + CTP + L-Cysteine -> N-((R)-4-Phosphopantothenoyl)-L-cysteine + CMP + H+ + Diphosphate  (cytosol)
   Genes: WP_041178594.1

25. Phosphopantothenoylcysteine decarboxylase (PPCDC), EC 4.1.1.36
   N-((R)-4-Phosphopantothenoyl)-L-cysteine + H+ -> CO2 + Pantetheine 4'-phosphate  (cytosol)
   Genes: WP_041178594.1

26. Pantetheine-phosphate adenylyltransferase (PTPATi), EC 2.7.7.3
   ATP + H+ + Pantetheine 4'-phosphate -> Dephospho-CoA + Diphosphate  (cytosol)
   Genes: WP_011772637.1

27. Dephospho-CoA kinase (DPCOAK), EC 2.7.1.24
   ATP + Dephospho-CoA -> ADP + CoA + H+  (cytosol)
   Genes: WP_011772489.1

28. Riboflavin kinase (RBFK), EC 2.7.1.26
   ATP + Riboflavin -> ADP + FMN + H+  (cytosol)

29. FMN adenylyltransferase (FMNAT), EC 2.7.7.2
   ATP + FMN + H+ -> FAD + Diphosphate  (cytosol)

30. Thiamine kinase (TMK), EC 2.7.1.89
   ATP + Thiamin -> ADP + H+ + Thiamin monophosphate  (cytosol)

31. Thiamine-phosphate kinase (TMPK), EC 2.7.4.16
   ATP + Thiamin monophosphate -> ADP + Thiamine diphosphate  (cytosol)

32. D-alanine transaminase (ALATA_D2)
   D-Alanine + Pyridoxal 5'-phosphate -> Pyridoxamine 5'-phosphate + Pyruvate  (cytosol)
   Genes: WP_011772542.1

33. Pyridoxamine 5'-phosphate oxidase (PYAM5PO), EC 1.4.3.5
   H2O + O2 + Pyridoxamine 5'-phosphate -> Hydrogen peroxide + Ammonium + Pyridoxal 5'-phosphate  (cytosol)

34. Alanine transaminase (ALATA_L2)
   L-Alanine + Pyridoxal 5'-phosphate -> Pyridoxamine 5'-phosphate + Pyruvate  (cytosol)
   Genes: WP_011772542.1

35. Iron-sulfur cluster damage (peroxide, spontaneous) (FESD1s)
   2 [4Fe-4S] iron-sulfur cluster + 2 H+ + Hydrogen peroxide -> 2 [3Fe-4S] damaged iron-sulfur cluster + 2 Fe3+ + 2 H2O  (cytosol)
   Genes: none (spontaneous)

36. Iron-sulfur cluster repair (FESR)
   [3Fe-4S] damaged iron-sulfur cluster + Fe2+ -> [4Fe-4S] iron-sulfur cluster  (cytosol)